Target: A6JLK3
Organism: Rattus norvegicus (translated from human by orthology)
Evidence: text mining, prediction, high-throughput screens or automatic expansion of pathway diagrams; not curated as such by hand
Identifier: A6JLK3

Text-mined or predicted regulation:
Transcription factors without a cited paper, each regulates transcription of A6JLK3: A0A8I5ZMQ8, Egr1, Ets1, Foxa1, Foxp1, Tfap2c, Tp53 [PAZAR, DoRothEA confidence D]; A0A8I6AEB9, Mbd2, Prdm1, Prox1 [ReMap, DoRothEA confidence D]